AGORA2 Prevotella disiens FB035 09AN: Lipopolysaccharide biosynthesis
Organism: Prevotella disiens FB035 09AN
30 reactions and 14 genes.
Reactions are grouped by the subsystem they have in other AGORA2 strains.

- D-Arabinose 5-phosphate + Water + Phosphoenolpyruvate ⇌ 3-Deoxy-D-manno-octulosonate 8-phosphate + hydrogenphosphate in the cytoplasm. 3-deoxy-D-manno-octulosonic-acid 8-phosphate synthease, reversible (EC 2.5.1.55), encoded by g.3459.peg.1403.
- Water + 3-Deoxy-D-manno-octulosonate 8-phosphate → 3-Deoxy-D-manno-2-octulosonate + hydrogenphosphate in the cytoplasm. 3-deoxy-manno-octulosonate-8-phosphatase (EC 3.1.3.45), encoded by g.3459.peg.1633.
- CTP + 3-Deoxy-D-manno-2-octulosonate → CMP-3-deoxy-D-manno-octulosonate + Diphosphate in the cytoplasm. 3-deoxy-manno-octulosonate cytidylyltransferase (EC 2.7.7.38), encoded by g.3459.peg.453 or g.3459.peg.1336 or g.3459.peg.2579 or g.3459.peg.615.
- CMP-3-deoxy-D-manno-octulosonate + KDO-lipid IV(A) ⇌ CMP + proton + KDO(2)-lipid IV(A) in the cytoplasm. 3-deoxy-D-manno-octulosonic acid transferase (EC 2.4.99.13), encoded by g.3459.peg.2335.
- Dodecanoyl-ACP (n-C12:0ACP) + KDO(2)-lipid IV(A) → acyl carrier protein + KDO(2)-lipid IV(A) with laurate in the cytoplasm. Endotoxin Synthesis (lauroyl transferase) (EC 2.3.1.-), encoded by g.3459.peg.2427.
- KDO(2)-lipid IV(A) with laurate + Myristoyl-ACP (n-C14:0ACP) → acyl carrier protein + KDO(2)-lipid (A) in the cytoplasm. Endotoxin Synthesis (myristoyl transferase) (EC 2.3.1.-), no gene assigned.
- ADP-L-glycero-D-manno-heptose + KDO(2)-lipid (A) → ADP + proton + heptosyl-kdo2-lipidA in the cytoplasm. heptosyltransferase I (LPS core synthesis) (EC 2.4.1.-), no gene assigned.
- ADP-L-glycero-D-manno-heptose + heptosyl-kdo2-lipidA → ADP + proton + heptosyl-heptosyl-kdo2-lipidA in the cytoplasm. heptosyltransferase II (LPS core synthesis) (EC 2.4.1.-), no gene assigned.
- ATP + heptosyl-heptosyl-kdo2-lipidA → ADP + proton + phospho-heptosyl-heptosyl-kdo2-lipidA in the cytoplasm. LPS heptose kinase I (LPS core synthesis) (EC 2.7.1.166), no gene assigned.
- ADP-L-glycero-D-manno-heptose + phospho-heptosyl-heptosyl-kdo2-lipidA → ADP + proton + heptosyl-phospho-heptosyl-heptosyl-kdo2-lipidA in the cytoplasm. heptosyltransferase III (LPS core synthesis) (EC 2.4.1.-), no gene assigned.
- ATP + heptosyl-phospho-heptosyl-heptosyl-kdo2-lipidA → ADP + proton + phospho-heptosyl-phospho-heptosyl-heptosyl-kdo2-lipidA in the cytoplasm. LPS heptose kinase II (LPS core synthesis) (EC 2.7.1.167), no gene assigned.
- CMP-3-deoxy-D-manno-octulosonate + phospho-heptosyl-phospho-heptosyl-heptosyl-kdo2-lipidA → CMP + proton + kdo-phospho-heptosyl-phospho-heptosyl-heptosyl-kdo2-lipidA in the cytoplasm. 3-deoxy-D-manno-octulosonic acid transferase III (LPS core biosynthesis) (EC 2.4.99.12), no gene assigned.
- dTDP-L-rhamnose + kdo-phospho-heptosyl-phospho-heptosyl-heptosyl-kdo2-lipidA → dTDP + proton + inner core oligosaccharide lipid A (E coli) in the cytoplasm. rhamnosyltransferase I (LPS core biosynthesis) (EC 2.4.1.-), no gene assigned.
- inner core oligosaccharide lipid A (E coli) + UDPglucose → glucosyl-inner core oligosaccharide lipid A + proton + UDP in the cytoplasm. glucosyltransferase I (LPS core synthesis) (EC 2.4.1.-), no gene assigned.
- glucosyl-inner core oligosaccharide lipid A + UDPglucose → galactosyl-glucosyl-inner core oligosaccharide lipid A + proton + UDP in the cytoplasm. galactosyltransferase I (LPS core synthesis) (EC 2.4.1.-), no gene assigned.
- galactosyl-glucosyl-inner core oligosaccharide lipid A + UDPglucose → glucosyl-galactosyl-glucosyl-inner core oligosaccharide lipid A + proton + UDP in the cytoplasm. glucosyltransferase II (LPS core synthesis) (EC 2.4.1.-), no gene assigned.
- glucosyl-galactosyl-glucosyl-inner core oligosaccharide lipid A + UDPglucose → glucosyl-glucosyl-galactosyl-glucosyl-inner core oligosaccharide lipid A + proton + UDP in the cytoplasm. glucosyltransferase III (LPS core synthesis) (EC 2.4.1.-), no gene assigned.
- ADP-L-glycero-D-manno-heptose + glucosyl-glucosyl-galactosyl-glucosyl-inner core oligosaccharide lipid A → ADP + core oligosaccharide lipid A + proton in the cytoplasm. heptosyltransferase IV (LPS core synthesis) (EC 2.4.1.56), no gene assigned.
- CMP-3-deoxy-D-manno-octulosonate + 2,3,23-Tetrakis(beta-hydroxymyristoyl)-D-glucosaminyl-1,6-beta-D-glucosamine 1,4-bisphosphate → CMP + proton + KDO-lipid IV(A) in the cytoplasm. 3-deoxy-D-manno-octulosonic acid transferase (EC 2.4.99.12), encoded by g.3459.peg.2335.
- Sedoheptulose 7-phosphate ⇌ D-Glycero-D-manno-heptose 7-phosphate in the cytoplasm. sedoheptulose 7-phosphate isomerase (reversible) (EC 5.3.1.-), no gene assigned.
- ATP + D-Glycero-D-manno-heptose 7-phosphate → ADP + D-Glycero-D-manno-heptose 1,7-bisphosphate + proton in the cytoplasm. D-glycero-D-manno-heptose 7-phosphate kinase (EC 2.7.1.167, 2.7.7.70), no gene assigned.
- D-Glycero-D-manno-heptose 1,7-bisphosphate + Water → D-Glycero-D-manno-heptose 1-phosphate + hydrogenphosphate in the cytoplasm. D-glycero-D-manno-heptose 1,7-bisphosphate phosphatase (EC 3.1.3.82, 3.1.3.83), encoded by g.3459.peg.1709.
- ATP + D-Glycero-D-manno-heptose 1-phosphate + proton → ADP-D-glycero-D-manno-heptose + Diphosphate in the cytoplasm. D-glycero-D-manno-hepose 1-phosphate adenyltransferase (EC 2.7.1.167, 2.7.7.70), no gene assigned.
- ADP-D-glycero-D-manno-heptose → ADP-L-glycero-D-manno-heptose in the cytoplasm. ADP-D-glycero-D-manno-heptose epimerase (EC 5.1.3.20), no gene assigned.
- dTDP-4-dehydro-6-deoxy-L-mannose(2-) + proton + Nicotinamide adenine dinucleotide phosphate - reduced ⇌ dTDP-L-rhamnose + Nicotinamide adenine dinucleotide phosphate in the cytoplasm. dTDP-4-dehydrorhamnose reductase, reversible (EC 1.1.1.133), encoded by g.3459.peg.1089 or g.3459.peg.1089.
- Water + UDP-3-O-(3-hydroxytetradecanoyl)-N-acetylglucosamine → Acetate + UDP-3-O-(3-hydroxytetradecanoyl)-D-glucosamine in the cytoplasm. UDP-3-O-acetylglucosamine deacetylase (EC 3.5.1.108), no gene assigned.
- (R)-3-Hydroxytetradecanoyl-[acyl-carrier protein] + UDP-3-O-(3-hydroxytetradecanoyl)-D-glucosamine → acyl carrier protein + proton + UDP-2,3-bis(3-hydroxytetradecanoyl)glucosamine in the cytoplasm. UDP-3-O-(3-hydroxymyristoyl)glucosamine acyltransferase (EC 2.3.1.191), encoded by g.3459.peg.1453.
- 2,3-Bis(3-hydroxytetradecanoyl)-beta-D-glucosaminyl 1-phosphate + UDP-2,3-bis(3-hydroxytetradecanoyl)glucosamine → proton + Lipid A Disaccharide + UDP in the cytoplasm. Lipid A disaccaride synthase (EC 2.4.1.182), encoded by g.3459.peg.846.
- ATP + Lipid A Disaccharide → ADP + proton + 2,3,23-Tetrakis(beta-hydroxymyristoyl)-D-glucosaminyl-1,6-beta-D-glucosamine 1,4-bisphosphate in the cytoplasm. Tetraacyldisaccharide 4kinase (EC 2.7.1.130), encoded by g.3459.peg.388.
- Water + UDP-2,3-bis(3-hydroxytetradecanoyl)glucosamine → 2 proton + 2,3-Bis(3-hydroxytetradecanoyl)-beta-D-glucosaminyl 1-phosphate + UMP in the cytoplasm. UDP-sugar hydrolase (EC 3.6.1.45), encoded by g.3459.peg.2707.